Organism: Pseudonocardia alni. Proteins placed by automatic annotation (unreviewed entries).

Member: tRNA (guanine(46)-N(7))-methyltransferase (EC 2.1.1.33). Genes: trmB (HDA37_003152, A0A852W1R1)
  guanosine(46) in tRNA + S-adenosyl-L-methionine = N(7)-methylguanosine(46) in tRNA + S-adenosyl-L-homocysteine [RHEA:42708]

Pathway: N(7)-methylguanine-tRNA biosynthesis (trna modification) in Pseudonocardia alni.
